Adipocytokine signaling pathway - Trachemys scripta elegans (red-eared slider)
KEGG pathway tst04920
Organism: Trachemys scripta elegans (red-eared slider) (Eukaryotes > Animals > Reptiles > Testudines)
The steps and any description are KEGG's general ones. This genome's genes are matched to them by orthology.
Class: Organismal Systems > Endocrine system

Increased adipocyte volume and number are positively correlated with leptin production, and negatively correlated with production of adiponectin. Leptin is an important regulator of energy intake and metabolic rate primarily by acting at hypothalamic nuclei. Leptin exerts its anorectic effects by modulating the levels of neuropeptides such as NPY, AGRP, and alpha-MSH. This leptin action is through the JAK kinase, STAT3 phosphorylation, and nuclear transcriptional effect. Adiponectin lowers plasma glucose and FFAs. These effects are partly accounted for by adiponectin-induced AMPK activation, which in turn stimulates skeletal muscle fatty acid oxidation and glucose uptake. Furthermore, activation of AMPK by adiponectin suppresses endogenous glucose production, concomitantly with inhibition of PEPCK and G6Pase expression. The proinflammatory cytokine TNFalpha has been implicated as a link between obesity and insulin resistance. TNFalpha interferes with early steps of insulin signaling. Several data have shown that TNFalpha inhibits IRS1 tyrosine phosphorylation by promoting its serine phosphorylation. Among the serine/threonine kinases activated by TNFalpha, JNK, mTOR and IKK have been shown to be involved in this phosphorylation.

Interactions and regulation (reference wiring, genes placed by orthology):
- TNFRSF1A activates TRADD.
- TRADD activates TRAF2.
- TRAF2 indirectly activates MTOR, MAPK10/MAPK8/MAPK9 and CHUK/IKBKB.
- MTOR inhibits IRS1/IRS2/IRS4.
- CHUK/IKBKB phosphorylates NFKBIB/NFKBIA/NFKBIE.
- CHUK/IKBKB inhibits IRS1/IRS2/IRS4 by phosphorylation.
- MAPK10/MAPK8/MAPK9 inhibits IRS1/IRS2/IRS4 by phosphorylation.
- TNFRSF1B activates TRAF2.
- NFKB1/RELA dissociates from NFKBIB/NFKBIA/NFKBIE.
- NFKB1/RELA induces expression of SOCS3.
- SOCS3 inhibits IRS1/IRS2/IRS4, LEPR and JAK2.
- LEPR activates JAK2.
- LEPR indirectly activates PPARA and STK11.
- JAK2 activates PTPN11/117867923 [PTPN11] by phosphorylation.
- PPARA induces expression of CPT1A/CPT1B.
- PPARA is linked to Long-chain fatty acid (relation type not given).
- CPT1A/CPT1B is linked to ACSL1 group (ACSL1, ACSL5, ACSL6, ACSL3, ACSL4, ACSBG2, ACSBG1) via Acyl-CoA.
- ACSL1 group is linked to Fatty acid (relation type not given).
- STK11 activates PRKAA1 group (PRKAA1, PRKAA2, PRKAB2, PRKAB1, PRKAG2) by phosphorylation.
- PRKAA1 group indirectly activates SLC2A1/117869961 [SLC2A4].
- PRKAA1 group indirectly inhibits PCK1 and G6PC3 group (G6PC3, G6PC2, 117869133 [G6PC], 117869134 [G6PC], 117869211 [G6PC]).
- PRKAA1 group inhibits ACACB by phosphorylation.
- ACACB is linked to CPT1A/CPT1B via Malonyl-CoA.
- PRKCQ activates CHUK/IKBKB and MAPK10/MAPK8/MAPK9.
- PRKCQ is linked to Diacylglycerol (relation type not given).
- AKT3/AKT1/AKT2 is linked to N-Acylsphingosine (relation type not given).
- CD36 is linked to Fatty acid (relation type not given).
- ADIPOQ activates ADIPOR1/ADIPOR2/117880790 [ADIPOR].
- ADIPOR1/ADIPOR2/117880790 [ADIPOR] indirectly activates PPARA.
- ADIPOR1/ADIPOR2/117880790 [ADIPOR] binds APPL1.
- Calcium cation activates CAMKK2.
- CAMKK2 activates PRKAA1 group by phosphorylation.
- RXRA/RXRG is linked to 9-cis-Retinoic acid (relation type not given).

Genes:
- 117869133: glucose-6-phosphatase-like isoform X1 [K01084; EC 3.1.3.9]
- 117869134: glucose-6-phosphatase-like [K01084; EC 3.1.3.9]
- 117869211: glucose-6-phosphatase-like [K01084; EC 3.1.3.9]
- G6PC3 (117869249): glucose-6-phosphatase 3 isoform X1 [K01084; EC 3.1.3.9]
- G6PC2 (117885034): glucose-6-phosphatase 2 [K01084; EC 3.1.3.9]
- PCK1 (117886247): phosphoenolpyruvate carboxykinase, cytosolic [GTP] [K01596; EC 4.1.1.32]
- ACSL1 (117878432): long-chain-fatty-acid--CoA ligase 1 isoform X1 [K01897; EC 6.2.1.3]
- ACSL5 (117880683): long-chain-fatty-acid--CoA ligase 5 [K01897; EC 6.2.1.3]
- ACSL6 (117881394): long-chain-fatty-acid--CoA ligase 6 isoform X1 [K01897; EC 6.2.1.3]
- ACSL3 (117882560): long-chain-fatty-acid--CoA ligase 3 [K01897; EC 6.2.1.3]
- ACSL4 (117882787): long-chain-fatty-acid--CoA ligase 4 isoform X1 [K01897; EC 6.2.1.3]
- ACACB (117888262): acetyl-CoA carboxylase 2 isoform X1 [K01946; EC 6.4.1.2, 6.3.4.14, 2.1.3.15]
- NFKB1 (117878027): nuclear factor NF-kappa-B p105 subunit isoform X1 [K02580]
- NFKBIB (117888692): NF-kappa-B inhibitor beta [K02581]
- TNFRSF1A (117886471): tumor necrosis factor receptor superfamily member 1A isoform X1 [K03158]
- TRADD (117886375): tumor necrosis factor receptor type 1-associated DEATH domain protein [K03171]
- TRAF2 (117867260): TNF receptor-associated factor 2 isoform X1 [K03173; EC 2.3.2.27]
- MAPK10 (117877876): mitogen-activated protein kinase 10 isoform X1 [K04440; EC 2.7.11.24]
- MAPK8 (117879770): mitogen-activated protein kinase 8 isoform X1 [K04440; EC 2.7.11.24]
- MAPK9 (117882136): mitogen-activated protein kinase 9 isoform X1 [K04440; EC 2.7.11.24]
- JAK2 (117878774): tyrosine-protein kinase JAK2 [K04447; EC 2.7.10.2]
- AKT3 (117874665): RAC-gamma serine/threonine-protein kinase isoform X1 [K04456; EC 2.7.11.1]
- AKT1 (117876213): RAC-alpha serine/threonine-protein kinase [K04456; EC 2.7.11.1]
- AKT2 (117888624): RAC-beta serine/threonine-protein kinase [K04456; EC 2.7.11.1]
- CHUK (117879818): inhibitor of nuclear factor kappa-B kinase subunit alpha [K04467; EC 2.7.11.10]
- SOCS3 (117887720): suppressor of cytokine signaling 3 [K04696]
- NFKBIA (117876433): NF-kappa-B inhibitor alpha [K04734]
- RELA (117880425): LOW QUALITY PROTEIN: transcription factor p65 [K04735]
- LEPR (117881951): leptin receptor isoform X1 [K05062]
- TNFRSF1B (117869556): tumor necrosis factor receptor superfamily member 1B isoform X1 [K05141]
- POMC (117874072): pro-opiomelanocortin [K05228]
- AGRP (117886682): agouti related protein [K05231]
- NPY (117872312): pro-neuropeptide Y [K05232]
- NFKBIE (117874576): NF-kappa-B inhibitor epsilon [K05872]
- CD36 (117874941): platelet glycoprotein 4 [K06259]
- IRS2 (117870803): insulin receptor substrate 2 [K07187]
- IRS4 (117882623): insulin receptor substrate 2 [K07187]
- 117869961: solute carrier family 2, facilitated glucose transporter member 4-like [K07191]
- PRKAA1 (117878857): 5'-AMP-activated protein kinase catalytic subunit alpha-1 isoform X1 [K07198; EC 2.7.11.31]
- PRKAA2 (117881783): 5'-AMP-activated protein kinase catalytic subunit alpha-2 [K07198; EC 2.7.11.31]
- PRKAB2 (117881393): 5'-AMP-activated protein kinase subunit beta-2 [K07199]
- PRKAB1 (117888115): 5'-AMP-activated protein kinase subunit beta-1 [K07199]
- PRKAG2 (117872016): 5'-AMP-activated protein kinase subunit gamma-2 isoform X1 [K07200]
- PPARGC1A (117877662): peroxisome proliferator-activated receptor gamma coactivator 1-alpha isoform X1 [K07202]
- MTOR (117867798): serine/threonine-protein kinase mTOR isoform X1 [K07203; EC 2.7.11.1]
- IKBKB (117873054): inhibitor of nuclear factor kappa-B kinase subunit beta isoform X1 [K07209; EC 2.7.11.10]
- 117867923: tyrosine-protein phosphatase non-receptor type 11-like isoform X1 [K07293; EC 3.1.3.48]
- PTPN11 (117887968): tyrosine-protein phosphatase non-receptor type 11 isoform X1 [K07293; EC 3.1.3.48]
- PPARA (117884096): peroxisome proliferator-activated receptor alpha [K07294]
- ADIPOQ (117883140): adiponectin [K07296]
- ADIPOR1 (117876047): adiponectin receptor [K07297]
- 117880790: adiponectin receptor [K07297]
- ADIPOR2 (117882532): adiponectin receptor [K07297]
- STK11 (117868836): serine/threonine-protein kinase STK11 [K07298; EC 2.7.11.1]
- SLC2A1 (117867868): solute carrier family 2, facilitated glucose transporter member 1 isoform X1 [K07299]
- CAMKK2 (117887972): calcium/calmodulin-dependent protein kinase kinase 2 isoform X1 [K07359; EC 2.7.11.17]
- RXRA (117889352): retinoid X receptor alpha [K08524]
- RXRG (117881812): retinoid X receptor gamma [K08526]
- APPL1 (117879847): DCC-interacting protein 13-alpha isoform X1 [K08733]
- CPT1A (117877367): carnitine O-palmitoyltransferase 1, liver isoform isoform X1 [K08765; EC 2.3.1.21]
- ACSBG2 (117868863): long-chain-fatty-acid--CoA ligase ACSBG2 isoform X1 [K15013; EC 6.2.1.3]
- ACSBG1 (117883717): long-chain-fatty-acid--CoA ligase ACSBG1 isoform X1 [K15013; EC 6.2.1.3]
- IRS1 (117882685): insulin receptor substrate 1 [K16172]
- PRKCQ (117874380): protein kinase C theta type isoform X1 [K18052; EC 2.7.11.13]
- CPT1B (117873766): carnitine O-palmitoyltransferase 1, muscle isoform [K19523; EC 2.3.1.21]
